Organism: Drosophila erecta. Proteins placed by automatic annotation (unreviewed entries).

Member: L-serine-phosphatidylethanolamine phosphatidyltransferase (EC 2.7.8.29). Genes: Dere\GG13301 (Dere_GG13301, B3NIP1)
  a 1,2-diacyl-sn-glycero-3-phosphoethanolamine + L-serine = a 1,2-diacyl-sn-glycero-3-phospho-L-serine + ethanolamine [RHEA:27606]

Pathway: phosphatidylserine biosynthesis (phospholipid metabolism) in Drosophila erecta.
